AGORA2 Kallipyga gabonensis DSM 100575: Pyrimidine synthesis
Organism: Kallipyga gabonensis DSM 100575
19 reactions and 10 genes.
Reactions are grouped by the subsystem they have in other AGORA2 strains.

1. Carbamoyl-Phosphate Synthase (Glutamine-Hydrolysing), EC 6.3.5.5
   2 ATP + L-glutamine + H2O + Bicarbonate => 2 ADP + Carbamoyl phosphate + L-glutamate + 2 H+ + phosphate  (cytoplasm)
   Genes: BN2373_RS06140
   Rhea 18636; KEGG R00575; MetaNetX MNXR96485

2. aspartate carbamoyltransferase, EC 2.1.3.2
   L-aspartate + Carbamoyl phosphate => N-Carbamoyl-L-aspartate + H+ + phosphate  (cytoplasm)
   Genes: BN2373_RS05050 or BN2373_RS05045
   Rhea 20016; KEGG R01397; MetaNetX MNXR96080

3. Dihydroorotase, EC 3.5.2.3
   (S)-dihydroorotate + H2O <=> N-Carbamoyl-L-aspartate + H+  (cytoplasm)
   Genes: BN2373_RS05075
   Rhea 24299; KEGG R01993; MetaNetX MNXR97428

4. CTP Synthase (Glutamine), EC 6.3.4.2
   ATP + L-glutamine + H2O + UTP => ADP + CTP + L-glutamate + 2 H+ + phosphate  (cytoplasm)
   Genes: BN2373_RS06140
   Rhea 26429; KEGG R00573; MetaNetX MNXR96945

5. dihydoorotic acid dehydrogenase NAD
   (S)-dihydroorotate + NAD+ <=> H+ + NADH + Orotate  (cytoplasm)
   Genes: BN2373_RS05070 or BN2373_RS05065

6. Orotidine-5-phosphate pyrophosphate phosphoribosyltransferase, EC 2.4.2.10
   Orotate + 5-Phospho-alpha-D-ribose 1-diphosphate => Orotidine 5-phosphate + Diphosphate  (cytoplasm)
   Genes: BN2373_RS05055
   MetaNetX MNXR69599

7. Orotidine-5-Phosphate Decarboxylase, EC 4.1.1.23
   H+ + Orotidine 5-phosphate => CO2 + UMP  (cytoplasm)
   Genes: BN2373_RS05060
   Rhea 11599; KEGG R00965; MetaNetX MNXR102190

8. cytidine kinase (dCTP:Cytidine), EC 2.7.1.48
   Cytidine + dCTP => CMP + dCDP + H+  (cytoplasm)
   Genes: BN2373_RS00115
   MetaNetX MNXR73903

9. cytidine kinase (dUTP:Cytidine), EC 2.7.1.48
   Cytidine + dUTP => CMP + dUDP + H+  (cytoplasm)
   Genes: BN2373_RS00115
   MetaNetX MNXR73904

10. cytidine kinase (dATP:Cytidine), EC 2.7.1.48
   Cytidine + dATP => CMP + dADP + H+  (cytoplasm)
   Genes: BN2373_RS00115
   MetaNetX MNXR59265

11. cytidine kinase (dGTP:Cytidine), EC 2.7.1.48
   Cytidine + dGTP => CMP + dGDP + H+  (cytoplasm)
   Genes: BN2373_RS00115
   MetaNetX MNXR73843

12. cytidine kinase (dTTP:Cytidine), EC 2.7.1.48
   Cytidine + dTTP => CMP + dTDP + H+  (cytoplasm)
   Genes: BN2373_RS00115
   MetaNetX MNXR73844

13. uridine kinase (UTP:Uridine), EC 2.7.1.48
   Uridine + UTP => H+ + UDP + UMP  (cytoplasm)
   Genes: BN2373_RS00115
   MetaNetX MNXR73712

14. uridine kinase (dCTP:Uridine), EC 2.7.1.48
   dCTP + Uridine => dCDP + H+ + UMP  (cytoplasm)
   Genes: BN2373_RS00115
   MetaNetX MNXR73895

15. uridine kinase (dUTP:Uridine), EC 2.7.1.48
   dUTP + Uridine => dUDP + H+ + UMP  (cytoplasm)
   Genes: BN2373_RS00115
   MetaNetX MNXR73896

16. uridine kinase (dATP:Uridine), EC 2.7.1.48
   dATP + Uridine => dADP + H+ + UMP  (cytoplasm)
   Genes: BN2373_RS00115
   MetaNetX MNXR59266

17. uridine kinase (dGTP:Uridine), EC 2.7.1.48
   dGTP + Uridine => dGDP + H+ + UMP  (cytoplasm)
   Genes: BN2373_RS00115
   MetaNetX MNXR73814

18. uridine kinase (dTTP:Uridine), EC 2.7.1.48
   dTTP + Uridine => dTDP + H+ + UMP  (cytoplasm)
   Genes: BN2373_RS00115
   MetaNetX MNXR73845

19. yUMP synthetase, EC 4.2.1.70
   alpha-D-Ribose 5-phosphate + uracil <=> H2O + Pseudouridine 5-phosphate  (cytoplasm)
   Genes: BN2373_RS00540
   MetaNetX MNXR70083

Genes: BN2373_RS05050, BN2373_RS05045, BN2373_RS06140, BN2373_RS05070, BN2373_RS05065, BN2373_RS05075, BN2373_RS05060, BN2373_RS05055, BN2373_RS00115, BN2373_RS00540